Choline biosynthesis I

Organism: Medicago truncatula
Source: Plant Reactome R-MTR-1119556; GO: choline biosynthetic process (GO:0042425)

Inferred computationally, by protein orthology, from the curated rice pathway; names of forms and residue numbers follow that pathway's proteins.

Parent pathway: Fatty acid and lipid metabolism

Steps in order:

1. L-serine->ethanolamine+CO2
Equation: L-Ser => ETA + CO2
Location: cytosol
Catalyst: Homologues of Serine decarboxylase, carboxy-lyase activity (EC 4.1.1)
Where:
  L-Ser = L-serine zwitterion
  ETA = ethanolaminium(1+)
  Homologues of Serine decarboxylase = any of gene37008, gene24159, LOC25485051, LOC11423584, LOC11423014, gene5788, gene24158, LOC11441636, gene5787
Next: step 2

2. ethanolamine+ATP->phosphoryl-ethanolamine+ADP
Equation: ETA + ATP => PETA + ADP
Location: cytosol
Catalyst: Ethanolamine kinase, ethanolamine kinase activity (EC 2.7.1.82)
Where:
  PETA = O-phosphoethanolamine
  Ethanolamine kinase = any of Homologues of Ethanolamine kinase, LOC25486732
  Homologues of Ethanolamine kinase = any of LOC11415259, LOC11414175, LOC25496261, LOC11421318
Next: step 3

3. phosphoryl-ethanolamine+SAM->N-methylethanolamine phosphate+SAH
Equation: PETA + AdoMet => N-methylethanolamine phosphate + AdoHcy
Location: cytosol
Where:
  AdoMet = S-adenosyl-L-methionine zwitterion
  AdoHcy = S-adenosyl-L-homocysteine zwitterion
Next: step 4

4. N-methylethanolamine phosphate+SAM->N-dimethylethanolamine phosphate+SAH
Equation: N-methylethanolamine phosphate + AdoMet => N,N-dimethylethanolamine phosphate + AdoHcy
Location: cytosol
Catalyst: Homologues of Phosphoethanolamine N-methyltransferase, phosphoethanolamine N-methyltransferase activity (EC 2.1.1.103)
Where:
  Homologues of Phosphoethanolamine N-methyltransferase = any of LOC11415048, LOC11409633
Next: step 5

5. N-dimethylethanolamine phosphate+SAM->phosphoryl-choline+SAH
Equation: N,N-dimethylethanolamine phosphate + AdoMet => ChoP + AdoHcy
Location: cytosol
Where:
  ChoP = phosphocholine

Members (16): LOC11409633, LOC11414175, LOC11415048, LOC11415259, LOC11421318, LOC11423014, LOC11423584, LOC11441636, LOC25485051, LOC25486732, LOC25496261, gene24158, gene24159, gene37008, gene5787, gene5788